L-histidine biosynthesis in Weizmannia acidilactici

Class: Amino-acid biosynthesis. Proteins placed by automatic annotation (unreviewed entries).

Sub-pathway: L-histidine from 5-phospho-alpha-D-ribose 1-diphosphate
Step 1 of 9: ATP phosphoribosyltransferase (EC 2.4.2.17). Genes: hisG (BpJC7_22250, A0A5J4J7N8)
  1-(5-phospho-beta-D-ribosyl)-ATP + diphosphate = 5-phospho-alpha-D-ribose 1-diphosphate + ATP [RHEA:18473]
Step 3 of 9: phosphoribosyl-AMP cyclohydrolase (EC 3.5.4.19); phosphoribosyl-ATP diphosphatase (EC 3.6.1.31). Genes: hisI (BpJC7_22310, A0A5J4JK52)
  1-(5-phospho-beta-D-ribosyl)-5'-AMP + H2O = 1-(5-phospho-beta-D-ribosyl)-5-[(5-phospho-beta-D-ribosylamino)methylideneamino]imidazole-4-carboxamide [RHEA:20049]
  1-(5-phospho-beta-D-ribosyl)-ATP + H2O = 1-(5-phospho-beta-D-ribosyl)-5'-AMP + diphosphate + H(+) [RHEA:22828]
Step 4 of 9: 1-(5-phosphoribosyl)-5-[(5-phosphoribosylamino)methylideneamino]imidazole-4-carboxamide isomerase (EC 5.3.1.16). Genes: hisA (BpJC7_22290, A0A5J4J7P0)
  1-(5-phospho-beta-D-ribosyl)-5-[(5-phospho-beta-D-ribosylamino)methylideneamino]imidazole-4-carboxamide = 5-[(5-phospho-1-deoxy-D-ribulos-1-ylimino)methylamino]-1-(5-phospho-beta-D-ribosyl)imidazole-4-carboxamide [RHEA:15469]
Step 5 of 9: imidazole glycerol-phosphate synthase (EC 4.3.2.10). Genes: hisF (BpJC7_22300, A0A5J4JKP8)
  5-[(5-phospho-1-deoxy-D-ribulos-1-ylimino)methylamino]-1-(5-phospho-beta-D-ribosyl)imidazole-4-carboxamide + L-glutamine = D-erythro-1-(imidazol-4-yl)glycerol 3-phosphate + 5-amino-1-(5-phospho-beta-D-ribosyl)imidazole-4-carboxamide + L-glutamate + H(+) [RHEA:24793]
Step 5 of 9: imidazole glycerol-phosphate synthase (EC 4.3.2.10); glutaminase (EC 3.5.1.2). Genes: hisH (BpJC7_22280, A0A5J4JJL7)
  5-[(5-phospho-1-deoxy-D-ribulos-1-ylimino)methylamino]-1-(5-phospho-beta-D-ribosyl)imidazole-4-carboxamide + L-glutamine = D-erythro-1-(imidazol-4-yl)glycerol 3-phosphate + 5-amino-1-(5-phospho-beta-D-ribosyl)imidazole-4-carboxamide + L-glutamate + H(+) [RHEA:24793]
  L-glutamine + H2O = L-glutamate + NH4(+) [RHEA:15889]
Step 6 of 9: imidazoleglycerol-phosphate dehydratase (EC 4.2.1.19). Genes: hisB (BpJC7_22270, A0A5J4JPG7)
  D-erythro-1-(imidazol-4-yl)glycerol 3-phosphate = 3-(imidazol-4-yl)-2-oxopropyl phosphate + H2O [RHEA:11040]
Step 7 of 9: histidinol-phosphate transaminase (EC 2.6.1.9). Genes: hisC (BpJC7_29080, A0A5J4JLM7)
  L-histidinol phosphate + 2-oxoglutarate = 3-(imidazol-4-yl)-2-oxopropyl phosphate + L-glutamate [RHEA:23744]
Step 9 of 9: histidinol dehydrogenase (EC 1.1.1.23). Genes: hisD (BpJC7_22260, A0A5J4JFN5)
  L-histidinol + 2 NAD(+) + H2O = L-histidine + 2 NADH + 3 H(+) [RHEA:20641]

Not placed at a step:
Other members. Genes: hisZ (BpJC7_22240, A0A5J4JGS7)
